# RNA processing > organelle machinery > RNA modification > C-to-U RNA editing > PPR-type RNA editing factor activities > RNA editing factor (ELI1)

Organism: Lactuca sativa
Source: MapMan bin assignment (PLAZA 5.0)

Genes assigned to this bin (1):
- Lsat_1_v5_gn_5_128320

Identifier: 16.11.3.3.4.47
Parent bin: RNA processing > organelle machinery > RNA modification > C-to-U RNA editing > PPR-type RNA editing factor activities
